[NiFe] hydrogenase maturation in Urbifossiella limnaea

Class: Protein modification. Proteins placed by automatic annotation (unreviewed entries).

Member. Genes: hypF (ETAA1_62410, A0A517Y3B2)
  C-terminal L-cysteinyl-[HypE protein] + carbamoyl phosphate + ATP + H2O = C-terminal S-carboxamide-L-cysteinyl-[HypE protein] + AMP + phosphate + diphosphate + H(+) [RHEA:55636]
